Nitrate reduction (assimilation) in Pseudogulbenkiania subflava DSM 22618

Class: Nitrogen metabolism. Proteins placed by automatic annotation (unreviewed entries).

Other members. Genes: SAMN02745746_01611 (A0A1Y6BKB8)
